# Protein homeostasis > ubiquitin-proteasome system > ubiquitin-fold protein deconjugation > RUB deconjugation > COP9 signalosome complex > component CSN5

Organism: Digitaria exilis
Source: MapMan bin assignment (PLAZA 5.0)

Genes assigned to this bin (2):
- Dexi7A01G0021410
- Dexi7B01G0022090

Identifier: 19.2.3.3.1.5
Parent bin: Protein homeostasis > ubiquitin-proteasome system > ubiquitin-fold protein deconjugation > RUB deconjugation > COP9 signalosome complex
